Heme biosynthesis in Salarchaeum japonicum JCM 16327

Genome GCF_020614395.1 (Euryarchaeota); 8 of 14 orthologous groups present.

- GlnS, Glutamyl-tRNA synthetase (COG0008; EC 6.1.1.17): LI334_RS08710 (WP_227260197.1, 588 aa)
  tRNA(Glu) + L-glutamate + ATP = L-glutamyl-tRNA(Glu) + AMP + diphosphate
- HemA, Glutamyl-tRNA reductase (COG0373; EC 1.2.1.70): LI334_RS03190 (WP_319799821.1, 433 aa)
  (S)-4-amino-5-oxopentanoate + tRNA(Glu) + NADP(+) = L-glutamyl-tRNA(Glu) + NADPH + H(+)
- HemL, Glutamate-1-semialdehyde aminotransferase (COG0001; EC 5.4.3.8): LI334_RS00960 (WP_227261299.1, 421 aa)
  (S)-4-amino-5-oxopentanoate = 5-aminolevulinate
- HemB, Delta-aminolevulinic acid dehydratase (porphobilinogen synthase) (COG0113; EC 4.2.1.24): LI334_RS00975 (WP_227261302.1, 344 aa)
  2 5-aminolevulinate = porphobilinogen + 2 H2O + H(+)
- HemC, Porphobilinogen deaminase (COG0181; EC 2.5.1.61): LI334_RS00955 (WP_227261298.1, 372 aa)
  4 porphobilinogen + H2O = hydroxymethylbilane + 4 NH4(+)
- HemD, Uroporphyrinogen-III synthase (COG1587; EC 4.2.1.75): LI334_RS00945 (WP_227261296.1, 239 aa)
  hydroxymethylbilane = uroporphyrinogen III + H2O
- HemY, Protoporphyrinogen IX oxidase (COG1232; EC 1.3.3.4): LI334_RS03260 (WP_227261743.1, 437 aa)
  protoporphyrinogen IX + 3 O2 = protoporphyrin IX + 3 H2O2
- CysG2, Siroheme synthase (precorrin-2 oxidase/ferrochelatase domain) (COG1648; EC 1.3.1.76): LI334_RS03195 (WP_227261730.1, 217 aa)
  precorrin-2 + NAD(+) = sirohydrochlorin + NADH + 2 H(+)
Not found in this genome: HemE (COG0407), HemF (COG0408), HemN (COG0635), FldA (COG0716), HemJ (COG1981), HemH (COG0276)
